Sulfur metabolism in Algoriphagus machipongonensis PR1
Subsystem of EMBL GEMs Algoriphagus machipongonensis PR1, a genome-scale metabolic model of Algoriphagus machipongonensis PR1. It holds 5 reactions and 4 genes.
The model file names no subsystems; reactions are grouped by the subsystem or pathway that their identifiers have in BiGG, VMH, KEGG or MetaCyc, so a group may be only a fragment of its pathway.

reaction | equation | compartment | EC | gene rule | PMID
Adenosine 5'-phosphosulfate reductase; | Adenosine 5'-phosphosulfate + Reduced thioredoxin => AMP + 2 H+ + Sulfite + Oxidized thioredoxin | cytosol | 1.8.4.10 | WP_040302509.1 | -
Sulfite reductase (NADPH2) | 5 H+ + 3 NADPH + Sulfite => 3 H2O + Hydrogen sulfide + 3 NADP+ | cytosol | 1.8.1.2 | WP_008198358.1 and WP_008199221.1 | -
Thiosulfate Reductase | 2 Reduced glutathione + Thiosulfate <=> Oxidized glutathione + Hydrogen sulfide + Sulfite | cytosol | 2.8.1.3 | - | -
FMNH2 dependent monooxygenase | Reduced FMN + O2 + Taurine => Aminoacetaldehyde + FMN + H+ + H2O + Sulfite | cytosol | - | - | -
Aminoacetaldehyde oxidation | Aminoacetaldehyde + H2O + NAD+ => Glycine + 2 H+ + NADH | cytosol | - | WP_040302620.1 | -